Respiration in Nevskia ramosa DSM 11499
Subsystem of AGORA2 Nevskia ramosa DSM 11499, a genome-scale metabolic model of Nevskia ramosa DSM 11499, version 2.01. It holds 17 reactions and 18 genes.
Reactions are grouped by the subsystem they have in other AGORA2 strains.

reaction | equation | compartment | EC | gene rule | PMID
ATP synthase (four protons for one ATP), periplasmatic | ADP [cytoplasm] + 4 H+ [periplasm] + phosphate [cytoplasm] => ATP [cytoplasm] + H2O [cytoplasm] + 3 H+ [cytoplasm] | several | - | - | -
cytochrome-c oxidase (2 protons) | 2 Ferrocytochrome C + 2 H+ + 0.5 O2 => 2 Ferricytochrome c + H2O | cytoplasm | 1.9.3.1 | g.207204.CDS.645 or g.207204.CDS.284 or g.207204.CDS.918 or g.207204.CDS.2380 or g.207204.CDS.3178 or g.207204.CDS.2394 or g.207204.CDS.504 | -
cytochrome-c oxidase (H+/e- = 2), periplasmatic | 2 Ferrocytochrome C [cytoplasm] + 6 H+ [cytoplasm] + 0.5 O2 [cytoplasm] => 2 Ferricytochrome c [cytoplasm] + H2O [cytoplasm] + 4 H+ [periplasm] | several | - | - | -
cytochrome oxidase bd (ubiquinol-8: 2 protons), periplasmatic | 2 H+ [cytoplasm] + 0.5 O2 [cytoplasm] + Ubiquinol-8 [cytoplasm] => H2O [cytoplasm] + 2 H+ [periplasm] + Ubiquinone-8 [cytoplasm] | several | - | - | -
Fe2 NAD oxidoreductase | 2 Fe2+ + H+ + NAD+ <=> 2 Fe3+ + NADH | cytoplasm | - | g.207204.CDS.2746 | -
flavin reductase (NAD) | H+ + NADH + Riboflavin => NAD+ + Reduced riboflavin | cytoplasm | 1.5.1.36, 1.5.1.41 | g.207204.CDS.141 | -
ferredoxin oxidoreductase | Reduced ferredoxin + NADP+ <=> Oxidized ferredoxin + H+ + NADPH | cytoplasm | 1.18.1.2 | g.207204.CDS.2030 or g.207204.CDS.2332 or g.207204.CDS.2547 | -
NADH dehydrogenase (ubiquinone-8 ) | H+ + NADH + Ubiquinone-8 => NAD+ + Ubiquinol-8 | cytoplasm | 1.6.5.3 | g.207204.CDS.2759 | -
NADH dehydrogenase (ubiquinone-8 & 3.5 protons), periplasmatic | 4.5 H+ [cytoplasm] + NADH [cytoplasm] + Ubiquinone-8 [cytoplasm] => 3.5 H+ [periplasm] + NAD+ [cytoplasm] + Ubiquinol-8 [cytoplasm] | several | - | - | -
NADH dehydrogenase (demethylmenaquinone-8 & 0 protons) | 2-Demethylmenaquinone 8 + H+ + NADH => 2-Demethylmenaquinol 8 + NAD+ | cytoplasm | 1.6.5.3 | g.207204.CDS.2759 | -
Nitrate reductase (Ubiquinol-8), periplasmatic | 2 H+ [cytoplasm] + Nitrate [cytoplasm] + Ubiquinol-8 [cytoplasm] => H2O [cytoplasm] + 2 H+ [periplasm] + Nitrite [cytoplasm] + Ubiquinone-8 [cytoplasm] | several | - | - | -
nitrite Reductase (NADH) | 5 H+ + 3 NADH + Nitrite => 2 H2O + 3 NAD+ + Ammonium | cytoplasm | 1.7.1.15 | g.207204.CDS.2583 and g.207204.CDS.2835 and (g.207204.CDS.2667 or g.207204.CDS.2662) | -
Nitrite reductase (NADP) | 5 H+ + 3 NADPH + Nitrite => 2 H2O + 3 NADP+ + Ammonium | cytoplasm | 1.7.1.4 | g.207204.CDS.2667 or g.207204.CDS.2662 or g.207204.CDS.2835 | -
Pyrroloquinoline-quinone dehydrogenase | methanol + Pyrroloquinoline-quinone => formaldehyde + Reduced pyrroloquinoline-quinone | cytoplasm | - | g.207204.CDS.204 | -
cytochrome oxidase bd (menaquinol-8: 2 protons), periplasmatic | 2 H+ [cytoplasm] + Menaquinol 8 [cytoplasm] + 0.5 O2 [cytoplasm] => H2O [cytoplasm] + 2 H+ [periplasm] + Menaquinone 8 [cytoplasm] | several | - | - | -
NADH dehydrogenase (menaquinone-8 & 0 protons) | H+ + Menaquinone 8 + NADH => Menaquinol 8 + NAD+ | cytoplasm | 1.6.5.3 | g.207204.CDS.2759 | -
Nitrate reductase (Menaquinol-8), periplasmatic | 2 H+ [cytoplasm] + Menaquinol 8 [cytoplasm] + Nitrate [cytoplasm] => H2O [cytoplasm] + 2 H+ [periplasm] + Menaquinone 8 [cytoplasm] + Nitrite [cytoplasm] | several | - | - | -

Genes: g.207204.CDS.645, g.207204.CDS.284, g.207204.CDS.918, g.207204.CDS.2380, g.207204.CDS.3178, g.207204.CDS.2394, g.207204.CDS.504, g.207204.CDS.2746, g.207204.CDS.141, g.207204.CDS.2030, g.207204.CDS.2332, g.207204.CDS.2547, g.207204.CDS.2759, g.207204.CDS.2583, g.207204.CDS.2835, g.207204.CDS.2667, g.207204.CDS.2662, g.207204.CDS.204